Glycerolipid metabolism - Levilactobacillus brevis ATCC 367
KEGG pathway lbr00561
Organism: Levilactobacillus brevis ATCC 367 (Prokaryotes > Bacteria > Bacilli > Levilactobacillus)
The steps and any description are KEGG's general ones. This genome's genes are matched to them by orthology.
Class: Metabolism > Lipid metabolism

Reactions:
- 1-Acyl-sn-glycerol 3-phosphate => Phosphatidate. Phosphatidate + CoA <=> 1-Acyl-sn-glycerol 3-phosphate + Acyl-CoA (R02241, EC 2.3.1.51). Catalysed by 1-acyl-sn-glycerol-3-phosphate acyltransferase: LVIS_1355.
- Glycerol => sn-Glycerol 3-phosphate. ATP + Glycerol <=> ADP + sn-Glycerol 3-phosphate (R00847, EC 2.7.1.30). Catalysed by glycerol kinase: LVIS_0238, LVIS_0897.
- Acyl phosphate + sn-Glycerol 3-phosphate => 1-Acyl-sn-glycerol 3-phosphate. Acyl phosphate + sn-Glycerol 3-phosphate <=> 1-Acyl-sn-glycerol 3-phosphate + Orthophosphate (R12241, EC 2.3.1.275). Catalysed by acyl phosphate:glycerol-3-phosphate acyltransferase: LVIS_0803.
- 1,2-Diacyl-sn-glycerol => Phosphatidate. ATP + 1,2-Diacyl-sn-glycerol <=> ADP + Phosphatidate (R02240, EC 2.7.1.107). Catalysed by diacylglycerol kinase (ATP): LVIS_1628.
- Diglucosyldiacylglycerol => Glycerophosphoglycoglycerolipid. Phosphatidylglycerol + Diglucosyldiacylglycerol <=> 1,2-Diacyl-sn-glycerol + Glycerophosphoglycoglycerolipid (R05081, EC 2.7.8.20). Catalysed by lipoteichoic acid synthase: LVIS_1546, LVIS_1812.
- Digalactosyl-diacylglycerol => 1,2-Diacyl-3-beta-D-galactosyl-sn-glycerol. Digalactosyl-diacylglycerol + H2O <=> 1,2-Diacyl-3-beta-D-galactosyl-sn-glycerol + D-Galactose (R04470, EC 3.2.1.22). Catalysed by alpha-galactosidase: LVIS_1758.
- 1,2-Diacyl-sn-glycerol => 1,2-Diacyl-3-alpha-D-glucosyl-sn-glycerol. UDP-glucose + 1,2-Diacyl-sn-glycerol <=> UDP + 1,2-Diacyl-3-alpha-D-glucosyl-sn-glycerol (R10850, EC 2.4.1.337). Catalysed by 1,2-diacylglycerol 3-alpha-glucosyltransferase: LVIS_1550.
- alpha-Kojibiosyldiacylglycerol => Glycerophosphoglycoglycerolipid. Phosphatidylglycerol + alpha-Kojibiosyldiacylglycerol <=> 1,2-Diacyl-sn-glycerol + Glycerophosphoglycoglycerolipid (R10849, EC 2.7.8.20). Catalysed by lipoteichoic acid synthase: LVIS_1546, LVIS_1812.
- Glycerol <=> Glycerone. Glycerol + NAD+ <=> Glycerone + NADH + H+ (R01034, EC 1.1.1.6). Catalysed by glycerol dehydrogenase: LVIS_2165.
- D-Glycerate => 2-Phospho-D-glycerate. D-Glycerate + ATP <=> 2-Phospho-D-glycerate + ADP (R08572, EC 2.7.1.165). Catalysed by glycerate 2-kinase: LVIS_0413.
- 3-Hydroxypropanal => Propane-1,3-diol. Propane-1,3-diol + NAD+ <=> 3-Hydroxypropanal + NADH + H+ (R03119, EC 1.1.1.202). Catalysed by 1,3-propanediol dehydrogenase: LVIS_2191.
- Acyl-[acyl-carrier protein] => Acyl phosphate. Acyl-[acyl-carrier protein] + Orthophosphate <=> Acyl phosphate + Acyl-carrier protein (R12240, EC 2.3.1.274). Catalysed by phosphate acyltransferase: LVIS_0954.

Compounds on the reference map, across all species:
UDP-glucose; Acyl-CoA; sn-Glycerol 3-phosphate; D-Glucose 1-phosphate; Glycerone phosphate; Glycerol; Fatty acid; Acyl-[acyl-carrier protein]; Glycerone; 3-Phospho-D-glycerate; D-Glycerate; Phosphatidate; Triacylglycerol; D-Glyceraldehyde; 2-Phospho-D-glycerate; 1,2-Diacyl-sn-glycerol; 1-Acyl-sn-glycerol 3-phosphate; 3-Hydroxypropanal; 1-Acylglycerol; Acyl phosphate; Propane-1,3-diol; 1,2-Diacyl-3-beta-D-galactosyl-sn-glycerol; 3-D-Glucosyl-1,2-diacylglycerol; 2-Acyl-3-O-(beta-D-galactosyl)-sn-glycerol; 1,2-Diacyl-3-[3-(alpha-D-N-acetylneuraminyl)-beta-D-galactosyl]-sn-glycerol; 3-beta-D-Galactosyl-sn-glycerol; Digalactosyl-diacylglycerol; Acyl1-monogalactosyl-diacylglycerol; Diglucosyldiacylglycerol; Glycerophosphoglycoglycerolipid; Lipoteichoic acid; 1,2-Diacyl-3-alpha-D-glucosyl-sn-glycerol; alpha-Kojibiosyldiacylglycerol; UDP-6-sulfoquinovose; Sulfoquinovosyldiacylglycerol; Glycerophosphoglycoglycerolipid; Lipoteichoic acid; 1,2-Diacyl-3-O-[beta-D-galactosyl-(1->6)-beta-D-galactosyl]-sn-glycerol

Related pathways:
- Glycolysis / Gluconeogenesis; Fatty acid degradation; Glycerophospholipid metabolism
